DNA replication in Kocuria sediminis

Class: Genetic information processing. Proteins placed by automatic annotation (unreviewed entries).

Member: ribonucleoside-diphosphate reductase (EC 1.17.4.1). Genes: nrdF (GMA12_02100, A0A6N8GG88), nrdE (GMA12_02095, A0A6N8GI71)
  a 2'-deoxyribonucleoside 5'-diphosphate + [thioredoxin]-disulfide + H2O = a ribonucleoside 5'-diphosphate + [thioredoxin]-dithiol [RHEA:23252]
